Glycine biosynthesis in Malikia granosa

Class: Amino-acid biosynthesis. Proteins placed by automatic annotation (unreviewed entries).

Sub-pathway: glycine from L-serine
Step 1 of 1: glycine hydroxymethyltransferase (EC 2.1.2.1). Genes: glyA (C6P64_04325, A0A2S9K7Y3)
  (6R)-5,10-methylene-5,6,7,8-tetrahydrofolate + glycine + H2O = (6S)-5,6,7,8-tetrahydrofolate + L-serine [RHEA:15481]
